Organism: Citrus clementina
Source: MapMan bin assignment (PLAZA 5.0)

Genes assigned to this bin (1):
- LOC18046613 (structural maintenance of chromosomes protein 1)

MapMan bin: Cell cycle organisation > mitosis and meiosis > sister chromatid separation > cohesin regulator complex > component SMC1/TTN8
Identifier: 13.3.4.1.1
Parent bin: Cell cycle organisation > mitosis and meiosis > sister chromatid separation > cohesin regulator complex
